Pathway: Cysteine and methionine metabolism - Sphingobacterium siyangense
KEGG pathway ssiy00270
Organism: Sphingobacterium siyangense (Prokaryotes > Bacteria > Bacteroidota > Sphingobacterium)
The steps and any description are KEGG's general ones. This genome's genes are matched to them by orthology.
Class: Metabolism > Amino acid metabolism

Cysteine and methionine are sulfur-containing amino acids. Cysteine is synthesized from serine through different pathways in different organism groups. In bacteria and plants, cysteine is converted from serine (via acetylserine) by transfer of hydrogen sulfide. In animals, methionine-derived homocysteine is used as sulfur source and its condensation product with serine (cystathionine) is converted to cysteine. Cysteine is metabolized to pyruvate in multiple routes. Methionine is an essential amino acid, which animals cannot synthesize. In bacteria and plants, methionine is synthesized from aspartate. S-Adenosylmethionine (SAM), synthesized from methionine and ATP, is a methyl group donor in many important transfer reactions including DNA methylation for regulation of gene expression. SAM may also be used to regenerate methionine in the methionine salvage pathway.

Cysteine biosynthesis, serine => cysteine (module M00021, complete in this genome):
Step 1: L-Serine <=> O-Acetyl-L-serine. L-Serine + Acetyl-CoA <=> O-Acetyl-L-serine + CoA (R00586, EC 2.3.1.30). Catalysed by serine O-acetyltransferase: JVX97_26850.
Step 2: O-Acetyl-L-serine + Hydrogen sulfide => L-Cysteine. O-Acetyl-L-serine + Hydrogen sulfide <=> L-Cysteine + Acetate (R00897, EC 2.5.1.47). Catalysed by cysteine synthase: JVX97_21660.

Methionine biosynthesis, aspartate => homoserine => methionine (module M00017, partly present):
Step 1: L-Aspartate => 4-Phospho-L-aspartate. ATP + L-Aspartate <=> ADP + 4-Phospho-L-aspartate (R00480, EC 2.7.2.4). Catalysed by aspartate kinase: JVX97_18670, JVX97_21770; bifunctional aspartokinase / homoserine dehydrogenase 1: thrA (JVX97_06835).
Step 2: 4-Phospho-L-aspartate => L-Aspartate 4-semialdehyde. L-Aspartate 4-semialdehyde + Orthophosphate + NADP+ <=> 4-Phospho-L-aspartate + NADPH + H+ (R02291, EC 1.2.1.11). Catalysed by aspartate-semialdehyde dehydrogenase: JVX97_04220.
Step 3: L-Aspartate 4-semialdehyde <=> L-Homoserine. L-Homoserine + NAD+ <=> L-Aspartate 4-semialdehyde + NADH + H+ (R01773, EC 1.1.1.3). Catalysed by homoserine dehydrogenase: JVX97_13220; bifunctional aspartokinase / homoserine dehydrogenase 1: thrA. Alternatively: L-Homoserine + NADP+ <=> L-Aspartate 4-semialdehyde + NADPH + H+ (R01775, EC 1.1.1.3). Catalysed by homoserine dehydrogenase: JVX97_13220; bifunctional aspartokinase / homoserine dehydrogenase 1: thrA.
Step 4: L-Homoserine <=> O-Succinyl-L-homoserine. Succinyl-CoA + L-Homoserine <=> CoA + O-Succinyl-L-homoserine (R01777, EC 2.3.1.46). Catalysed by homoserine O-acetyltransferase/O-succinyltransferase: metX (JVX97_13225); homoserine O-succinyltransferase/O-acetyltransferase: metA (JVX97_17405).
Step 5: O-Succinyl-L-homoserine => L-Cystathionine. Reaction R03260. No gene is listed for this step.
Step 6: From the product of step 3: L-Homoserine => O-Phospho-L-homoserine. ATP + L-Homoserine <=> ADP + O-Phospho-L-homoserine (R01771, EC 2.7.1.39). Catalysed by homoserine kinase: JVX97_06840.
Step 7: O-Phospho-L-homoserine => L-Cystathionine. Reaction R13363. No gene is listed for this step.
Step 8: L-Cystathionine => L-Homocysteine. L-Cystathionine + H2O <=> L-Homocysteine + Ammonia + Pyruvate (R01286, EC 4.4.1.13). Catalysed by cysteine-S-conjugate beta-lyase: JVX97_21575.
Step 9: L-Homocysteine => L-Methionine. 5-Methyltetrahydropteroyltri-L-glutamate + L-Homocysteine <=> Tetrahydropteroyltri-L-glutamate + L-Methionine (R04405, EC 2.1.1.14). Catalysed by 5-methyltetrahydropteroyltriglutamate--homocysteine methyltransferase: metE (JVX97_00735).

Cysteine biosynthesis, methionine => cysteine (module M00609, partly present):
Step 1: L-Methionine => S-Adenosyl-L-methionine. Orthophosphate + Diphosphate + S-Adenosyl-L-methionine <=> ATP + L-Methionine + H2O (R00177, EC 2.5.1.6). Catalysed by S-adenosylmethionine synthetase: JVX97_03715.
Step 2: S-Adenosyl-L-methionine => S-Adenosyl-L-homocysteine. Reaction R10404. No gene is listed for this step.
Step 3: S-Adenosyl-L-homocysteine => S-Ribosyl-L-homocysteine. S-Adenosyl-L-homocysteine + H2O <=> S-Ribosyl-L-homocysteine + Adenine (R00194, EC 3.2.2.9). Catalysed by adenosylhomocysteine nucleosidase: JVX97_17230.
Step 4: S-Ribosyl-L-homocysteine => L-Homocysteine. S-Ribosyl-L-homocysteine <=> (S)-4,5-Dihydroxypentane-2,3-dione + L-Homocysteine (R01291, EC 4.4.1.21). Catalysed by S-ribosylhomocysteine lyase: JVX97_17235.
Step 5: L-Homocysteine => L-Cystathionine. Reaction R10305. No gene is listed for this step.
Step 6: L-Cystathionine <=> L-Cysteine. L-Cystathionine + H2O <=> L-Cysteine + Ammonia + 2-Oxobutanoate (R01001, EC 4.4.1.1). Catalysed by cystathionine gamma-lyase: JVX97_04270.

Further reactions:
* S-Adenosyl-L-methionine => S-Adenosylmethioninamine. S-Adenosyl-L-methionine + H+ <=> S-Adenosylmethioninamine + CO2 (R00178, EC 4.1.1.50). Catalysed by S-adenosylmethionine decarboxylase: JVX97_22910.
* S-Adenosylmethioninamine => 5'-Methylthioadenosine. S-Adenosylmethioninamine + Putrescine <=> 5'-Methylthioadenosine + Spermidine (R01920, EC 2.5.1.16). Catalysed by spermidine synthase: JVX97_22895.
* 5'-Methylthioadenosine => 5-Methylthio-D-ribose. 5'-Methylthioadenosine + H2O <=> Adenine + 5-Methylthio-D-ribose (R01401, EC 3.2.2.9). Catalysed by adenosylhomocysteine nucleosidase: JVX97_17230.
* L-Methionine => Methanethiol. L-Methionine + H2O <=> Methanethiol + Ammonia + 2-Oxobutanoate (R00654, EC 4.4.1.11). Catalysed by methionine-gamma-lyase: JVX97_16490.
* Methanethiol => L-Methionine. O-Acetyl-L-homoserine + Methanethiol <=> L-Methionine + Acetate (R00651, EC 2.5.1.49). Catalysed by O-acetylhomoserine (thiol)-lyase: JVX97_13230.
* L-Homoserine => O-Acetyl-L-homoserine. Acetyl-CoA + L-Homoserine <=> CoA + O-Acetyl-L-homoserine (R01776, EC 2.3.1.31). Catalysed by homoserine O-acetyltransferase/O-succinyltransferase: metX; homoserine O-succinyltransferase/O-acetyltransferase: metA.
* O-Acetyl-L-homoserine => L-Homocysteine. O-Acetyl-L-homoserine + Hydrogen sulfide <=> L-Homocysteine + Acetate (R01287, EC 2.5.1.49). Catalysed by O-acetylhomoserine (thiol)-lyase: JVX97_13230.
* O-Acetyl-L-homoserine => L-Homocysteine. O-Acetyl-L-homoserine + Thiosulfate + Thioredoxin + H+ <=> L-Homocysteine + Sulfite + Thioredoxin disulfide + Acetate (R02026). Catalysed by O-acetylhomoserine (thiol)-lyase: JVX97_13230.
* 2-Oxobutanoate <=> (S)-2-Aminobutanoate. (S)-2-Aminobutanoate + 2-Oxoglutarate <=> 2-Oxobutanoate + L-Glutamate (R10991, EC 2.6.1.42). Catalysed by branched-chain amino acid aminotransferase: JVX97_22030, JVX97_05405, JVX97_05925.
* gamma-L-Glutamyl-L-2-aminobutyrate => Ophthalmate. ATP + gamma-L-Glutamyl-L-2-aminobutyrate + Glycine <=> ADP + Orthophosphate + Ophthalmate (R10994, EC 6.3.2.3). Catalysed by glutathione synthase: JVX97_22850.
* O-Succinyl-L-homoserine => L-Homocysteine. O-Succinyl-L-homoserine + Hydrogen sulfide <=> L-Homocysteine + Succinate (R01288, EC 2.5.1.-). Catalysed by O-succinylhomoserine sulfhydrylase: JVX97_05170.
* L-Cysteine <=> Pyruvate. L-Cysteine + H2O <=> Hydrogen sulfide + Pyruvate + Ammonia (R00782, EC 4.4.1.1, 4.4.1.13). Catalysed by cystathionine gamma-lyase: JVX97_04270; cysteine-S-conjugate beta-lyase: JVX97_21575.
* 3-Sulfino-L-alanine => 3-Sulfinylpyruvate. 3-Sulfino-L-alanine + 2-Oxoglutarate <=> 3-Sulfinylpyruvate + L-Glutamate (R02619, EC 2.6.1.1). Catalysed by aspartate aminotransferase: JVX97_16370, JVX97_07435.
* Mercaptopyruvate => Pyruvate. Mercaptopyruvate + Thioredoxin <=> Hydrogen sulfide + Pyruvate + Thioredoxin disulfide (R03105, EC 2.8.1.2). Catalysed by thiosulfate/3-mercaptopyruvate sulfurtransferase: JVX97_26335.
* L-Cysteine <=> Mercaptopyruvate. L-Cysteine + 2-Oxoglutarate <=> Mercaptopyruvate + Glutamate (R00896, EC 2.6.1.1). Catalysed by aspartate aminotransferase: JVX97_16370, JVX97_07435.
* L-Cysteate <=> 3-Sulfopyruvate. L-Cysteate + 2-Oxoglutarate <=> 3-Sulfopyruvate + L-Glutamate (R02433, EC 2.6.1.1). Catalysed by aspartate aminotransferase: JVX97_16370, JVX97_07435.
* L-Cystine => Thiocysteine. L-Cystine + H2O <=> Pyruvate + Ammonia + Thiocysteine (R02408, EC 4.4.1.1, 4.4.1.13). Catalysed by cystathionine gamma-lyase: JVX97_04270; cysteine-S-conjugate beta-lyase: JVX97_21575.
* L-Serine => Dehydroalanine. L-Serine <=> Dehydroalanine + H2O (R00590, EC 4.3.1.17). Catalysed by L-serine dehydratase: JVX97_04390.
* O-Phospho-L-serine <=> 3-Phosphonooxypyruvate. O-Phospho-L-serine + 2-Oxoglutarate <=> 3-Phosphonooxypyruvate + L-Glutamate (R04173, EC 2.6.1.52). Catalysed by phosphoserine aminotransferase: serC (JVX97_21780).
* 3-Phosphonooxypyruvate <=> 3-Phospho-D-glycerate. 3-Phospho-D-glycerate + NAD+ <=> 3-Phosphonooxypyruvate + NADH + H+ (R01513, EC 1.1.1.95). Catalysed by D-3-phosphoglycerate dehydrogenase / 2-oxoglutarate reductase: JVX97_21775, JVX97_03405, JVX97_04285, JVX97_05850.
* O-Phospho-L-serine => L-Cysteine. O-Phospho-L-serine + Hydrogen sulfide <=> L-Cysteine + Orthophosphate (R07274, EC 2.5.1.47). Catalysed by cysteine synthase: JVX97_21660.
* 1-Aminocyclopropane-1-carboxylate => 2-Oxobutanoate. 1-Aminocyclopropane-1-carboxylate + H2O <=> 2-Oxobutanoate + Ammonia (R00997, EC 3.5.99.7). Catalysed by 1-aminocyclopropane-1-carboxylate deaminase: JVX97_22040.
* O-Acetyl-L-serine => S-Sulfo-L-cysteine. O-Acetyl-L-serine + Thiosulfate <=> S-Sulfo-L-cysteine + Acetate (R03132, EC 2.5.1.144). Catalysed by S-sulfo-L-cysteine synthase (O-acetyl-L-serine-dependent): cysM (JVX97_26845).
* L-Methionine S-oxide => L-Methionine. L-Methionine + Thioredoxin disulfide + H2O <=> L-Methionine S-oxide + Thioredoxin (R02025, EC 1.8.4.14). Catalysed by L-methionine (R)-S-oxide reductase: JVX97_28340.
* (2R)-3-Sulfolactate <=> 3-Sulfopyruvate. (2R)-3-Sulfolactate + NAD+ <=> 3-Sulfopyruvate + NADH + H+ (R07136, EC 1.1.1.37). Catalysed by malate dehydrogenase: JVX97_07075.

Modules complete in this genome:
* Cysteine biosynthesis, serine => cysteine (M00021)
